MapMan bin: Protein biosynthesis
Species: Zoysia japonica ssp. nagirizaki
Database: MapMan bin assignment (PLAZA 5.0)
Identifier: 17
Child terms with annotated genes: Protein biosynthesis > ribosome biogenesis (370); Protein biosynthesis > aminoacyl-tRNA synthetase activities (44); Protein biosynthesis > mRNA quality control (36); Protein biosynthesis > translation initiation (59); Protein biosynthesis > translation elongation (29); Protein biosynthesis > organelle machinery (130)

Protein biosynthesis > ribosome biogenesis (370):
Zjn_sc00049.1.g01920.1.sm.mkhc, Zjn_sc00040.1.g04650.1.am.mkhc, Zjn_sc00041.1.g01020.1.am.mkhc, Zjn_sc00003.1.g14130.1.sm.mkhc, Zjn_sc00011.1.g02030.1.sm.mkhc, Zjn_sc00002.1.g16210.1.sm.mkhc, Zjn_sc00016.1.g02540.1.am.mk, Zjn_sc00003.1.g00760.1.sm.mkhc, Zjn_sc00010.1.g01380.1.am.mkhc, Zjn_sc00002.1.g08300.1.am.mkhc, Zjn_sc00071.1.g00310.1.sm.mkhc, Zjn_sc00271.1.g00020.1.sm.mkhc, Zjn_sc00017.1.g01890.1.sm.mkhc, Zjn_sc00014.1.g04700.1.sm.mkhc, Zjn_sc00001.1.g01240.1.sm.mkhc, Zjn_sc00071.1.g01250.1.am.mkhc, Zjn_sc00015.1.g07060.1.sm.mkhc, Zjn_sc00078.1.g01270.1.sm.mkhc, Zjn_sc00006.1.g03250.1.sm.mkhc, Zjn_sc00008.1.g01350.1.sm.mkhc, Zjn_sc00093.1.g00120.1.am.mkhc, Zjn_sc00017.1.g05200.1.sm.mk, Zjn_sc00013.1.g07240.1.sm.mkhc, Zjn_sc00004.1.g00800.1.sm.mk, Zjn_sc00040.1.g02920.1.sm.mkhc,
Zjn_sc00006.1.g00820.1.sm.mkhc, Zjn_sc00067.1.g03530.1.sm.mkhc, Zjn_sc00067.1.g02430.1.sm.mk, Zjn_sc00066.1.g02010.1.sm.mkhc, Zjn_sc00014.1.g08480.1.sm.mkhc, Zjn_sc00025.1.g01390.1.am.mk, Zjn_sc00008.1.g07550.1.am.mkhc, Zjn_sc00219.1.g00150.1.am.mkhc, Zjn_sc00016.1.g00670.1.sm.mkhc, Zjn_sc00006.1.g02860.1.sm.mkhc, Zjn_sc00128.1.g00810.1.sm.mkhc, Zjn_sc00199.1.g00090.1.am.mkhc, Zjn_sc00002.1.g04900.1.sm.mkhc, Zjn_sc00013.1.g06910.1.am.mkhc, Zjn_sc00002.1.g12500.1.sm.mkhc, Zjn_sc00018.1.g03700.1.am.mk, Zjn_sc00001.1.g09600.1.sm.mkhc, Zjn_sc00043.1.g00970.1.sm.mkhc, Zjn_sc00008.1.g07340.1.am.mkhc, Zjn_sc00001.1.g03320.1.am.mkhc, Zjn_sc00015.1.g06220.1.sm.mkhc, Zjn_sc00051.1.g01320.1.sm.mkhc, Zjn_sc00003.1.g10460.1.am.mkhc, Zjn_sc00157.1.g00080.1.sm.mkhc, Zjn_sc00003.1.g12840.1.sm.mkhc,
Zjn_sc00003.1.g09060.1.sm.mkhc, Zjn_sc00060.1.g01460.1.sm.mkhc, Zjn_sc00003.1.g06350.1.sm.mkhc, Zjn_sc09745.1.g00010.1.am.mk, Zjn_sc00016.1.g02550.1.am.mk, Zjn_sc00205.1.g00340.1.sm.mkhc, Zjn_sc00029.1.g02230.1.sm.mkhc, Zjn_sc00012.1.g07200.1.sm.mkhc, Zjn_sc00027.1.g05540.1.am.mkhc, Zjn_sc00005.1.g08130.1.sm.mkhc, Zjn_sc00088.1.g00570.1.sm.mkhc, Zjn_sc00044.1.g03060.1.sm.mk, Zjn_sc00003.1.g06700.1.sm.mkhc, Zjn_sc00055.1.g01200.1.am.mkhc, Zjn_sc00020.1.g03410.1.am.mkhc, Zjn_sc00007.1.g01740.1.sm.mkhc, Zjn_sc00063.1.g03380.1.sm.mkhc, Zjn_sc00008.1.g01850.1.sm.mkhc, Zjn_sc00143.1.g00030.1.am.mkhc, Zjn_sc00018.1.g00140.1.sm.mkhc, Zjn_sc03803.1.g00010.1.sm.mk, Zjn_sc00004.1.g02330.1.sm.mkhc, Zjn_sc00002.1.g11320.1.sm.mkhc, Zjn_sc00004.1.g01510.1.sm.mkhc, Zjn_sc00025.1.g03400.1.sm.mkhc,
Zjn_sc00001.1.g01140.1.sm.mkhc, Zjn_sc00014.1.g06440.1.sm.mkhc, Zjn_sc00014.1.g00790.1.sm.mkhc, Zjn_sc00078.1.g01640.1.sm.mkhc, Zjn_sc00002.1.g14100.1.sm.mkhc, Zjn_sc00171.1.g00270.1.am.mkhc, Zjn_sc00023.1.g05370.1.am.mk, Zjn_sc00017.1.g02530.1.sm.mkhc, Zjn_sc00012.1.g06610.1.am.mkhc, Zjn_sc00014.1.g08370.1.sm.mkhc, Zjn_sc00105.1.g00860.1.sm.mkhc, Zjn_sc00029.1.g01420.1.sm.mkhc, Zjn_sc05617.1.g00010.1.sm.mkhc, Zjn_sc00017.1.g00230.1.am.mkhc, Zjn_sc00063.1.g00230.1.sm.mkhc, Zjn_sc00068.1.g02380.1.sm.mkhc, Zjn_sc00051.1.g00970.1.am.mkhc, Zjn_sc00003.1.g12160.1.am.mkhc, Zjn_sc00006.1.g04670.1.sm.mkhc, Zjn_sc00044.1.g04240.1.am.mkhc, Zjn_sc00004.1.g09390.1.sm.mkhc, Zjn_sc00016.1.g00530.1.sm.mkhc, Zjn_sc00044.1.g03310.1.sm.mkhc, Zjn_sc00060.1.g02090.1.sm.mkhc, Zjn_sc00138.1.g00020.1.am.mkhc,
Zjn_sc00003.1.g01380.1.am.mkhc, Zjn_sc00004.1.g02490.1.sm.mkhc, Zjn_sc00008.1.g07540.1.sm.mkhc, Zjn_sc00007.1.g08800.1.sm.mkhc, Zjn_sc00013.1.g03570.1.sm.mkhc, Zjn_sc00058.1.g03300.1.sm.mkhc, Zjn_sc00027.1.g02160.1.sm.mkhc, Zjn_sc00078.1.g02240.1.sm.mkhc, Zjn_sc00027.1.g03140.1.am.mkhc, Zjn_sc00117.1.g00510.1.am.mkhc, Zjn_sc00017.1.g01880.1.sm.mkhc, Zjn_sc00096.1.g01960.1.am.mkhc, Zjn_sc00037.1.g01770.1.am.mkhc, Zjn_sc00012.1.g02050.1.am.mkhc, Zjn_sc00043.1.g04960.1.am.mkhc, Zjn_sc00200.1.g00360.1.sm.mkhc, Zjn_sc00002.1.g14690.1.sm.mkhc, Zjn_sc00040.1.g02140.1.sm.mkhc, Zjn_sc00068.1.g01220.1.sm.mkhc, Zjn_sc00031.1.g00530.1.sm.mk, Zjn_sc00008.1.g02380.1.sm.mkhc, Zjn_sc00152.1.g00280.1.sm.mkhc, Zjn_sc00059.1.g01320.1.sm.mk, Zjn_sc00096.1.g01330.1.am.mkhc, Zjn_sc00097.1.g01180.1.am.mkhc,
Zjn_sc02769.1.g00020.1.sm.mkhc, Zjn_sc00017.1.g05130.1.sm.mkhc, Zjn_sc00113.1.g00230.1.sm.mkhc, Zjn_sc00044.1.g02590.1.sm.mkhc, Zjn_sc00004.1.g03760.1.sm.mkhc, Zjn_sc00028.1.g04400.1.am.mkhc, Zjn_sc00044.1.g04520.1.am.mkhc, Zjn_sc00090.1.g00340.1.sm.mkhc, Zjn_sc00020.1.g05750.1.sm.mkhc, Zjn_sc00003.1.g00950.1.sm.mkhc, Zjn_sc00056.1.g00230.1.am.mkhc, Zjn_sc00071.1.g02270.1.sm.mkhc, Zjn_sc00017.1.g03950.1.sm.mkhc, Zjn_sc00012.1.g02340.1.sm.mkhc, Zjn_sc00080.1.g00500.1.am.mkhc, Zjn_sc00051.1.g01310.1.sm.mkhc, Zjn_sc00015.1.g08230.1.sm.mkhc, Zjn_sc00018.1.g01210.1.sm.mkhc, Zjn_sc05621.1.g00010.1.am.mk, Zjn_sc00013.1.g03620.1.sm.mkhc, Zjn_sc00022.1.g03070.1.sm.mkhc, Zjn_sc00056.1.g01580.1.sm.mkhc, Zjn_sc00078.1.g03150.1.sm.mkhc, Zjn_sc00013.1.g01150.1.sm.mkhc, Zjn_sc00023.1.g06980.1.sm.mkhc,
Zjn_sc00016.1.g04050.1.sm.mkhc, Zjn_sc00060.1.g00890.1.am.mkhc, Zjn_sc00157.1.g00050.1.sm.mkhc, Zjn_sc00001.1.g03910.1.am.mk, Zjn_sc00022.1.g05200.1.sm.mkhc, Zjn_sc00030.1.g03110.1.sm.mkhc, Zjn_sc01078.1.g00010.1.sm.mkhc, Zjn_sc00192.1.g00070.1.sm.mkhc, Zjn_sc00014.1.g07090.1.sm.mkhc, Zjn_sc00146.1.g00330.1.sm.mkhc, Zjn_sc00147.1.g00530.1.am.mkhc, Zjn_sc00055.1.g01160.1.am.mkhc, Zjn_sc00017.1.g07510.1.am.mkhc, Zjn_sc00004.1.g14030.1.sm.mkhc, Zjn_sc00014.1.g03240.1.sm.mkhc, Zjn_sc00013.1.g04380.1.sm.mkhc, Zjn_sc00063.1.g03340.1.sm.mkhc, Zjn_sc00049.1.g02640.1.am.mkhc, Zjn_sc00034.1.g04450.1.sm.mkhc, Zjn_sc00006.1.g01330.1.sm.mkhc, Zjn_sc00051.1.g01370.1.sm.mkhc, Zjn_sc00045.1.g03300.1.sm.mk, Zjn_sc00008.1.g08840.1.am.mk, Zjn_sc00020.1.g00380.1.sm.mkhc, Zjn_sc00028.1.g03520.1.sm.mk,
Zjn_sc00015.1.g01870.1.sm.mkhc, Zjn_sc00009.1.g03810.1.am.mkhc, Zjn_sc00013.1.g06140.1.sm.mkhc, Zjn_sc00008.1.g08810.1.sm.mkhc, Zjn_sc00030.1.g02850.1.am.mk, Zjn_sc00002.1.g13400.1.am.mk, Zjn_sc00013.1.g08260.1.sm.mkhc, Zjn_sc00001.1.g01060.1.sm.mkhc, Zjn_sc00044.1.g02080.1.sm.mkhc, Zjn_sc00069.1.g03500.1.am.mkhc, Zjn_sc00047.1.g01490.1.sm.mkhc, Zjn_sc00092.1.g01190.1.sm.mkhc, Zjn_sc00141.1.g00390.1.sm.mkhc, Zjn_sc00058.1.g02200.1.sm.mkhc, Zjn_sc00007.1.g12220.1.sm.mkhc, Zjn_sc00066.1.g02530.1.sm.mkhc, Zjn_sc00009.1.g08810.1.sm.mkhc, Zjn_sc00063.1.g01870.1.sm.mkhc, Zjn_sc00026.1.g00160.1.sm.mkhc, Zjn_sc00098.1.g00370.1.sm.mkhc, Zjn_sc00103.1.g00820.1.am.mkhc, Zjn_sc00016.1.g04170.1.sm.mkhc, Zjn_sc00043.1.g02850.1.am.mkhc, Zjn_sc00044.1.g00960.1.am.mkhc, Zjn_sc00029.1.g06190.1.sm.mkhc,
Zjn_sc00056.1.g02290.1.am.mkhc, Zjn_sc00012.1.g06320.1.sm.mkhc, Zjn_sc00044.1.g01050.1.sm.mkhc, Zjn_sc00014.1.g07870.1.sm.mkhc, Zjn_sc00131.1.g00020.1.sm.mkhc, Zjn_sc00008.1.g00840.1.am.mkhc, Zjn_sc01965.1.g00010.1.am.mkhc, Zjn_sc00184.1.g00050.1.am.mkhc, Zjn_sc00044.1.g04570.1.sm.mkhc, Zjn_sc00017.1.g05280.1.sm.mkhc, Zjn_sc00014.1.g04240.1.sm.mkhc, Zjn_sc00127.1.g00120.1.sm.mkhc, Zjn_sc00086.1.g01890.1.sm.mkhc, Zjn_sc00010.1.g00910.1.sm.mkhc, Zjn_sc00155.1.g00550.1.sm.mkhc, Zjn_sc00006.1.g05740.1.sm.mkhc, Zjn_sc00194.1.g00270.1.sm.mkhc, Zjn_sc00004.1.g08980.1.sm.mk, Zjn_sc00033.1.g01880.1.sm.mkhc, Zjn_sc00017.1.g07630.1.sm.mkhc, Zjn_sc00142.1.g00100.1.sm.mkhc, Zjn_sc00117.1.g00350.1.sm.mkhc, Zjn_sc00071.1.g02380.1.am.mkhc, Zjn_sc00292.1.g00050.1.sm.mkhc, Zjn_sc05331.1.g00010.1.sm.mkhc,
Zjn_sc00090.1.g00190.1.am.mkhc, Zjn_sc00001.1.g02810.1.am.mkhc, Zjn_sc00012.1.g02840.1.sm.mkhc, Zjn_sc00127.1.g00690.1.sm.mk, Zjn_sc01759.1.g00010.1.sm.mkhc, Zjn_sc00141.1.g00890.1.sm.mkhc, Zjn_sc00013.1.g07800.1.sm.mkhc, Zjn_sc00049.1.g01610.1.sm.mkhc, Zjn_sc00012.1.g05610.1.sm.mkhc, Zjn_sc00024.1.g01130.1.am.mkhc, Zjn_sc00002.1.g08780.1.sm.mkhc, Zjn_sc00058.1.g02720.1.sm.mkhc, Zjn_sc00010.1.g03550.1.am.mkhc, Zjn_sc00017.1.g07470.1.sm.mkhc, Zjn_sc00035.1.g00210.1.sm.mkhc, Zjn_sc00078.1.g01140.1.sm.mkhc, Zjn_sc00011.1.g04080.1.am.mk, Zjn_sc00020.1.g03050.1.sm.mkhc, Zjn_sc00013.1.g09350.1.sm.mkhc, Zjn_sc00029.1.g04520.1.sm.mkhc, Zjn_sc00049.1.g02870.1.sm.mkhc, Zjn_sc00063.1.g02810.1.am.mkhc, Zjn_sc00030.1.g02980.1.sm.mkhc, Zjn_sc00166.1.g00090.1.am.mkhc, Zjn_sc00009.1.g11850.1.sm.mkhc,
Zjn_sc00012.1.g09410.1.am.mk, Zjn_sc00045.1.g00170.1.am.mkhc, Zjn_sc00002.1.g01760.1.sm.mkhc, Zjn_sc00044.1.g01590.1.am.mk, Zjn_sc00064.1.g00150.1.sm.mk, Zjn_sc00138.1.g00400.1.am.mkhc, Zjn_sc00078.1.g03500.1.am.mkhc, Zjn_sc00029.1.g02630.1.sm.mk, Zjn_sc00061.1.g01460.1.am.mkhc, Zjn_sc00007.1.g06080.1.sm.mkhc, Zjn_sc00006.1.g05610.1.sm.mkhc, Zjn_sc00004.1.g13680.1.am.mkhc, Zjn_sc00071.1.g00710.1.sm.mkhc, Zjn_sc00080.1.g00090.1.sm.mkhc, Zjn_sc00023.1.g01990.1.sm.mkhc, Zjn_sc00040.1.g04420.1.sm.mkhc, Zjn_sc00138.1.g00930.1.am.mk, Zjn_sc00007.1.g02660.1.sm.mkhc, Zjn_sc00045.1.g01570.1.sm.mkhc, Zjn_sc00001.1.g02470.1.sm.mkhc, Zjn_sc00016.1.g04490.1.am.mkhc, Zjn_sc00026.1.g02170.1.sm.mkhc, Zjn_sc00007.1.g01730.1.sm.mkhc, Zjn_sc13144.1.g00010.1.sm.mk, Zjn_sc00007.1.g01970.1.am.mkhc,
Zjn_sc00091.1.g00170.1.am.mkhc, Zjn_sc00039.1.g00150.1.sm.mk, Zjn_sc00011.1.g00400.1.sm.mkhc, Zjn_sc00014.1.g03300.1.sm.mkhc, Zjn_sc00001.1.g09760.1.sm.mkhc, Zjn_sc00006.1.g06120.1.sm.mkhc, Zjn_sc00025.1.g04220.1.am.mkhc, Zjn_sc00033.1.g00890.1.am.mkhc, Zjn_sc00060.1.g01630.1.sm.mkhc, Zjn_sc00194.1.g00280.1.sm.mk, Zjn_sc00014.1.g00770.1.sm.mk, Zjn_sc00038.1.g00810.1.sm.mkhc, Zjn_sc05615.1.g00010.1.am.mk, Zjn_sc00065.1.g01310.1.sm.mkhc, Zjn_sc00028.1.g01580.1.sm.mkhc, Zjn_sc00012.1.g08410.1.am.mk, Zjn_sc00003.1.g03460.1.sm.mkhc, Zjn_sc03289.1.g00010.1.am.mkhc, Zjn_sc00001.1.g06170.1.am.mk, Zjn_sc00009.1.g09080.1.am.mkhc, Zjn_sc00007.1.g12070.1.am.mkhc, Zjn_sc00023.1.g04020.1.am.mk, Zjn_sc00047.1.g00780.1.am.mk, Zjn_sc00001.1.g04670.1.am.mkhc, Zjn_sc00060.1.g00140.1.sm.mkhc,
Zjn_sc00002.1.g08110.1.sm.mkhc, Zjn_sc00067.1.g01630.1.am.mkhc, Zjn_sc00071.1.g03020.1.am.mkhc, Zjn_sc00078.1.g02210.1.sm.mkhc, Zjn_sc00030.1.g01440.1.sm.mkhc, Zjn_sc00014.1.g07370.1.sm.mkhc, Zjn_sc00155.1.g00720.1.sm.mkhc, Zjn_sc00039.1.g03490.1.sm.mkhc, Zjn_sc00103.1.g00740.1.sm.mkhc, Zjn_sc00031.1.g01900.1.sm.mkhc, Zjn_sc00037.1.g02850.1.sm.mkhc, Zjn_sc00014.1.g01040.1.sm.mkhc, Zjn_sc00063.1.g02910.1.sm.mkhc, Zjn_sc00038.1.g02540.1.sm.mkhc, Zjn_sc00005.1.g06260.1.am.mk, Zjn_sc00098.1.g00630.1.am.mkhc, Zjn_sc00009.1.g08350.1.sm.mkhc, Zjn_sc00100.1.g00700.1.am.mkhc, Zjn_sc00008.1.g08470.1.sm.mkhc, Zjn_sc00019.1.g01200.1.sm.mkhc, Zjn_sc00013.1.g08270.1.sm.mkhc, Zjn_sc00004.1.g10920.1.am.mk, Zjn_sc00071.1.g00760.1.sm.mkhc, Zjn_sc00001.1.g08340.1.am.mkhc, Zjn_sc00017.1.g07930.1.am.mkhc,
Zjn_sc00002.1.g00070.1.sm.mkhc, Zjn_sc00152.1.g00110.1.sm.mkhc, Zjn_sc00018.1.g01010.1.sm.mkhc, Zjn_sc00034.1.g00530.1.sm.mkhc, Zjn_sc00004.1.g09990.1.sm.mkhc, Zjn_sc00056.1.g01620.1.sm.mkhc, Zjn_sc00027.1.g05310.1.sm.mkhc, Zjn_sc00024.1.g00890.1.sm.mkhc, Zjn_sc00019.1.g03030.1.sm.mkhc, Zjn_sc00090.1.g01410.1.sm.mkhc, Zjn_sc00012.1.g09370.1.am.mk, Zjn_sc00026.1.g01500.1.am.mkhc, Zjn_sc00051.1.g01440.1.sm.mkhc, Zjn_sc00031.1.g00920.1.sm.mkhc, Zjn_sc03109.1.g00010.1.am.mkhc, Zjn_sc00003.1.g00800.1.sm.mkhc, Zjn_sc00031.1.g00820.1.am.mk, Zjn_sc00023.1.g01780.1.sm.mkhc, Zjn_sc00017.1.g04750.1.cf-es.mkhc, Zjn_sc00002.1.g01860.1.sm.mkhc, Zjn_sc00159.1.g00030.1.am.mkhc, Zjn_sc00067.1.g01920.1.am.mkhc, Zjn_sc00147.1.g00510.1.am.mkhc, Zjn_sc00127.1.g00460.1.sm.mkhc, Zjn_sc00019.1.g03550.1.sm.mk,
Zjn_sc00004.1.g09690.1.am.mkhc, Zjn_sc00096.1.g02410.1.sm.mk, Zjn_sc00007.1.g06310.1.sm.mkhc, Zjn_sc00005.1.g04870.1.am.mk, Zjn_sc00027.1.g02480.1.sm.mkhc, Zjn_sc00120.1.g00400.1.sm.mkhc, Zjn_sc00063.1.g01290.1.sm.mkhc, Zjn_sc00020.1.g03280.1.sm.mkhc, Zjn_sc00068.1.g01790.1.sm.mkhc, Zjn_sc00025.1.g04440.1.am.mkhc, Zjn_sc00003.1.g11330.1.sm.mkhc, Zjn_sc00155.1.g00480.1.sm.mkhc, Zjn_sc00030.1.g02460.1.sm.mkhc, Zjn_sc00002.1.g01660.1.sm.mkhc, Zjn_sc00044.1.g01840.1.am.mkhc, Zjn_sc00008.1.g08360.1.sm.mk, Zjn_sc00071.1.g01330.1.am.mkhc, Zjn_sc00006.1.g03820.1.sm.mkhc, Zjn_sc00152.1.g00370.1.am.mkhc, Zjn_sc00013.1.g08440.1.sm.mkhc

Protein biosynthesis > aminoacyl-tRNA synthetase activities (44):
- Zjn_sc00001.1.g12420.1.am.mkhc
- Zjn_sc00002.1.g10720.1.sm.mkhc
- Zjn_sc00002.1.g11480.1.am.mkhc
- Zjn_sc00002.1.g14670.1.sm.mkhc
- Zjn_sc00003.1.g12690.1.sm.mkhc
- Zjn_sc00005.1.g00190.1.sm.mkhc
- Zjn_sc00005.1.g04000.1.sm.mkhc
- Zjn_sc00005.1.g05670.1.sm.mkhc
- Zjn_sc00005.1.g06070.1.am.mkhc
- Zjn_sc00005.1.g07390.1.am.mkhc
- Zjn_sc00011.1.g03010.1.am.mkhc
- Zjn_sc00011.1.g04640.1.sm.mkhc
- Zjn_sc00015.1.g06860.1.am.mkhc
- Zjn_sc00016.1.g03760.1.sm.mkhc
- Zjn_sc00017.1.g07420.1.am.mk
- Zjn_sc00019.1.g03580.1.sm.mkhc
- Zjn_sc00026.1.g03740.1.sm.mkhc
- Zjn_sc00029.1.g05500.1.am.mkhc
- Zjn_sc00030.1.g03350.1.sm.mkhc
- Zjn_sc00033.1.g00300.1.sm.mkhc
- Zjn_sc00038.1.g01360.1.am.mkhc
- Zjn_sc00038.1.g01630.1.sm.mkhc
- Zjn_sc00040.1.g03640.1.sm.mkhc
- Zjn_sc00041.1.g00530.1.cf.mkhc
- Zjn_sc00041.1.g02360.1.am.mkhc
- Zjn_sc00045.1.g04240.1.sm.mk
- Zjn_sc00051.1.g01730.1.sm.mkhc
- Zjn_sc00056.1.g04510.1.am.mkhc
- Zjn_sc00060.1.g01700.1.am.mkhc
- Zjn_sc00063.1.g02280.1.sm.mkhc
- Zjn_sc00065.1.g00680.1.sm.mk
- Zjn_sc00066.1.g02820.1.sm.mkhc
- Zjn_sc00079.1.g00200.1.am.mkhc
- Zjn_sc00084.1.g00810.1.sm.mkhc
- Zjn_sc00087.1.g00630.1.am.mkhc
- Zjn_sc00092.1.g01770.1.am.mkhc
- Zjn_sc00095.1.g00200.1.am.mkhc
- Zjn_sc00095.1.g00990.1.sm.mkhc
- Zjn_sc00113.1.g00710.1.am.mkhc
- Zjn_sc00113.1.g00960.1.am.mkhc
- Zjn_sc00152.1.g00710.1.am.mkhc
- Zjn_sc00155.1.g00810.1.sm.mkhc
- Zjn_sc06756.1.g00010.1.sm.mkhc
- Zjn_sc08361.1.g00010.1.sm.mkhc

Protein biosynthesis > mRNA quality control (36):
- Zjn_sc00097.1.g01300.1.sm.mkhc
- Zjn_sc00065.1.g01160.1.sm.mkhc
- Zjn_sc00014.1.g01260.1.sm.mkhc
- Zjn_sc00037.1.g01175.1.br
- Zjn_sc00150.1.g00540.1.sm.mkhc
- Zjn_sc00006.1.g02780.1.sm.mkhc
- Zjn_sc00001.1.g09540.1.sm.mkhc
- Zjn_sc00129.1.g00190.1.sm.mkhc
- Zjn_sc00022.1.g08070.1.sm.mkhc
- Zjn_sc00001.1.g05250.1.sm.mk
- Zjn_sc00014.1.g08060.1.am.mkhc
- Zjn_sc00006.1.g07900.1.am.mkhc
- Zjn_sc00010.1.g00190.1.sm.mkhc
- Zjn_sc00038.1.g00610.1.am.mkhc
- Zjn_sc00034.1.g00700.1.am.mkhc
- Zjn_sc00013.1.g01280.1.sm.mkhc
- Zjn_sc00067.1.g01570.1.sm.mkhc
- Zjn_sc00037.1.g01170.1.am.mkhc
- Zjn_sc00016.1.g04680.1.am.mkhc
- Zjn_sc00071.1.g00320.1.sm.mkhc
- Zjn_sc00002.1.g06600.1.sm.mkhc
- Zjn_sc00097.1.g01950.1.am.mkhc
- Zjn_sc00050.1.g02250.1.sm.mkhc
- Zjn_sc00058.1.g02080.1.sm.mkhc
- Zjn_sc00060.1.g01330.1.am.mkhc
- Zjn_sc00038.1.g00470.1.sm.mk
- Zjn_sc00013.1.g01370.1.cf-es.mkhc
- Zjn_sc00027.1.g03560.1.am.mkhc
- Zjn_sc00003.1.g05270.1.sm.mkhc
- Zjn_sc00066.1.g00400.1.sm.mkhc
- Zjn_sc00004.1.g07790.1.sm.mkhc
- Zjn_sc00014.1.g01310.1.sm.mk
- Zjn_sc00009.1.g00600.1.sm.mkhc
- Zjn_sc00004.1.g12450.1.sm.mkhc
- Zjn_sc00127.1.g00010.1.sm.mkhc
- Zjn_sc00113.1.g00070.1.am.mkhc

Protein biosynthesis > translation initiation (59):
- Zjn_sc00001.1.g00780.1.am.mkhc
- Zjn_sc00001.1.g07120.1.sm.mkhc
- Zjn_sc00002.1.g04940.1.sm.mkhc
- Zjn_sc00002.1.g07250.1.sm.mkhc
- Zjn_sc00003.1.g01300.1.sm.mkhc
- Zjn_sc00003.1.g03530.1.sm.mkhc
- Zjn_sc00003.1.g04630.1.sm.mk
- Zjn_sc00003.1.g05860.1.sm.mkhc
- Zjn_sc00003.1.g10460.1.am.mkhc
- Zjn_sc00004.1.g03050.1.am.mkhc
- Zjn_sc00004.1.g03590.1.am.mkhc
- Zjn_sc00004.1.g03890.1.am.mkhc
- Zjn_sc00004.1.g10660.1.am.mk
- Zjn_sc00005.1.g07325.1.br
- Zjn_sc00006.1.g00620.1.sm.mkhc
- Zjn_sc00007.1.g01210.1.sm.mkhc
- Zjn_sc00009.1.g09610.1.sm.mkhc
- Zjn_sc00012.1.g00260.1.sm.mkhc
- Zjn_sc00012.1.g01320.1.am.mk
- Zjn_sc00012.1.g08190.1.am.mkhc
- Zjn_sc00014.1.g02430.1.sm.mkhc
- Zjn_sc00016.1.g06580.1.sm.mkhc
- Zjn_sc00017.1.g01620.1.sm.mkhc
- Zjn_sc00020.1.g05600.1.sm.mkhc
- Zjn_sc00023.1.g03830.1.sm.mk
- Zjn_sc00026.1.g00470.1.am.mkhc
- Zjn_sc00027.1.g05780.1.sm.mkhc
- Zjn_sc00033.1.g01160.1.sm.mkhc
- Zjn_sc00037.1.g04590.1.sm.mkhc
- Zjn_sc00037.1.g05770.1.am.mkhc
- Zjn_sc00039.1.g02650.1.sm.mkhc
- Zjn_sc00043.1.g04640.1.sm.mkhc
- Zjn_sc00045.1.g04030.1.am.mkhc
- Zjn_sc00045.1.g04150.1.sm.mkhc
- Zjn_sc00050.1.g02770.1.am.mk
- Zjn_sc00051.1.g01960.1.sm.mkhc
- Zjn_sc00053.1.g03070.1.sm.mkhc
- Zjn_sc00055.1.g01330.1.sm.mkhc
- Zjn_sc00056.1.g00490.1.sm.mkhc
- Zjn_sc00056.1.g01520.1.sm.mkhc
- Zjn_sc00056.1.g01730.1.sm.mkhc
- Zjn_sc00057.1.g01980.1.sm.mkhc
- Zjn_sc00059.1.g00850.1.am.mkhc
- Zjn_sc00063.1.g03240.1.sm.mkhc
- Zjn_sc00066.1.g01140.1.am.mkhc
- Zjn_sc00068.1.g02350.1.sm.mkhc
- Zjn_sc00069.1.g02680.1.sm.mk
- Zjn_sc00071.1.g00850.1.am.mkhc
- Zjn_sc00084.1.g01150.1.sm.mkhc
- Zjn_sc00090.1.g01320.1.sm.mkhc
- Zjn_sc00100.1.g00070.1.sm.mkhc
- Zjn_sc00101.1.g00320.1.sm.mkhc
- Zjn_sc00106.1.g01360.1.sm.mkhc
- Zjn_sc00107.1.g01000.1.sm.mk
- Zjn_sc00113.1.g00010.1.sm.mkhc
- Zjn_sc00120.1.g00230.1.sm.mkhc
- Zjn_sc00147.1.g00750.1.am.mk
- Zjn_sc00148.1.g00860.1.sm.mkhc
- Zjn_sc00152.1.g00810.1.sm.mkhc

Protein biosynthesis > translation elongation (29):
- Zjn_sc00017.1.g04570.1.sm.mkhc
- Zjn_sc00039.1.g01020.1.sm.mkhc
- Zjn_sc00003.1.g00460.1.cf.mkhc
- Zjn_sc00066.1.g00970.1.sm.mkhc
- Zjn_sc00002.1.g05380.1.sm.mkhc
- Zjn_sc00044.1.g04140.1.am.mkhc
- Zjn_sc00001.1.g03790.1.sm.mkhc
- Zjn_sc00069.1.g03030.1.sm.mkhc
- Zjn_sc00044.1.g01670.1.sm.mkhc
- Zjn_sc00020.1.g02450.1.am.mk
- Zjn_sc00004.1.g04000.1.cf.mkhc
- Zjn_sc00160.1.g00230.1.sm.mkhc
- Zjn_sc00237.1.g00070.1.sm.mkhc
- Zjn_sc00001.1.g01590.1.sm.mkhc
- Zjn_sc00014.1.g04900.1.sm.mkhc
- Zjn_sc00013.1.g06480.1.am.mk
- Zjn_sc00014.1.g06780.1.am.mk
- Zjn_sc00065.1.g00980.1.am.mkhc
- Zjn_sc00019.1.g03420.1.sm.mkhc
- Zjn_sc00044.1.g05420.1.sm.mkhc
- Zjn_sc00002.1.g05360.1.sm.mkhc
- Zjn_sc00003.1.g03970.1.sm.mkhc
- Zjn_sc00013.1.g04840.1.sm.mkhc
- Zjn_sc00001.1.g04730.1.sm.mkhc
- Zjn_sc00066.1.g00630.1.am.mkhc
- Zjn_sc00018.1.g03400.1.sm.mkhc
- Zjn_sc00111.1.g00860.1.am.mkhc
- Zjn_sc00008.1.g06770.1.am.mkhc
- Zjn_sc00007.1.g00630.1.sm.mkhc

Protein biosynthesis > organelle machinery (130):
- Zjn_sc00001.1.g01070.1.sm.mkhc
- Zjn_sc00001.1.g04300.1.sm.mkhc
- Zjn_sc00001.1.g06260.1.sm.mkhc
- Zjn_sc00001.1.g07530.1.sm.mk
- Zjn_sc00001.1.g07660.1.am.mkhc
- Zjn_sc00001.1.g11110.1.am.mk
- Zjn_sc00002.1.g01200.1.sm.mkhc
- Zjn_sc00002.1.g03510.1.sm.mkhc
- Zjn_sc00002.1.g05640.1.sm.mk
- Zjn_sc00002.1.g07030.1.sm.mk
- Zjn_sc00002.1.g11600.1.sm.mkhc
- Zjn_sc00002.1.g16220.1.am.mk
- Zjn_sc00003.1.g00430.1.sm.mkhc
- Zjn_sc00003.1.g02350.1.sm.mkhc
- Zjn_sc00003.1.g04230.1.am.mk
- Zjn_sc00003.1.g05600.1.sm.mk
- Zjn_sc00003.1.g07920.1.am.mkhc
- Zjn_sc00003.1.g09360.1.sm.mkhc
- Zjn_sc00003.1.g14180.1.sm.mkhc
- Zjn_sc00003.1.g14390.1.sm.mkhc
- Zjn_sc00004.1.g05670.1.sm.mkhc
- Zjn_sc00004.1.g14290.1.sm.mk
- Zjn_sc00005.1.g00630.1.am.mk
- Zjn_sc00005.1.g02630.1.sm.mkhc
- Zjn_sc00005.1.g08150.1.sm.mkhc
- Zjn_sc00006.1.g02480.1.sm.mkhc
- Zjn_sc00007.1.g00490.1.sm.mkhc
- Zjn_sc00007.1.g04300.1.am.mkhc
- Zjn_sc00008.1.g02270.1.sm.mkhc
- Zjn_sc00008.1.g04100.1.am.mk
- Zjn_sc00008.1.g08930.1.am.mkhc
- Zjn_sc00008.1.g11920.1.sm.mkhc
- Zjn_sc00009.1.g02260.1.sm.mkhc
- Zjn_sc00009.1.g09230.1.sm.mk
- Zjn_sc00010.1.g00380.1.sm.mkhc
- Zjn_sc00011.1.g03340.1.sm.mkhc
- Zjn_sc00012.1.g02230.1.sm.mk
- Zjn_sc00012.1.g04950.1.sm.mkhc
- Zjn_sc00013.1.g01450.1.sm.mkhc
- Zjn_sc00013.1.g03840.1.cf.mkhc
- Zjn_sc00013.1.g05500.1.sm.mk
- Zjn_sc00013.1.g08090.1.sm.mkhc
- Zjn_sc00013.1.g09140.1.sm.mkhc
- Zjn_sc00013.1.g09760.1.sm.mk
- Zjn_sc00013.1.g10130.1.sm.mkhc
- Zjn_sc00014.1.g01400.1.sm.mkhc
- Zjn_sc00014.1.g03270.1.sm.mkhc
- Zjn_sc00014.1.g07770.1.am.mkhc
- Zjn_sc00014.1.g08220.1.sm.mkhc
- Zjn_sc00014.1.g09780.1.am.mk
- Zjn_sc00014.1.g10110.1.am.mkhc
- Zjn_sc00014.1.g10440.1.am.mkhc
- Zjn_sc00016.1.g05550.1.sm.mk
- Zjn_sc00016.1.g06750.1.am.mk
- Zjn_sc00017.1.g00560.1.sm.mkhc
- Zjn_sc00017.1.g01630.1.sm.mk
- Zjn_sc00017.1.g07580.1.sm.mkhc
- Zjn_sc00018.1.g00210.1.sm.mkhc
- Zjn_sc00018.1.g01340.1.sm.mkhc
- Zjn_sc00020.1.g03580.1.cf.mkhc
- Zjn_sc00022.1.g00810.1.am.mkhc
- Zjn_sc00025.1.g00720.1.sm.mkhc
- Zjn_sc00026.1.g00920.1.am.mk
- Zjn_sc00026.1.g02240.1.sm.mkhc
- Zjn_sc00026.1.g04040.1.sm.mkhc
- Zjn_sc00027.1.g01400.1.am.mk
- Zjn_sc00028.1.g02990.1.am.mkhc
- Zjn_sc00028.1.g03910.1.sm.mkhc
- Zjn_sc00028.1.g04390.1.am.mk
- Zjn_sc00029.1.g01070.1.am.mk
- Zjn_sc00029.1.g02090.1.am.mkhc
- Zjn_sc00029.1.g05940.1.am.mkhc
- Zjn_sc00031.1.g00190.1.sm.mk
- Zjn_sc00031.1.g00200.1.sm.mk
- Zjn_sc00031.1.g00940.1.sm.mkhc
- Zjn_sc00034.1.g02660.1.sm.mkhc
- Zjn_sc00035.1.g00200.1.sm.mkhc
- Zjn_sc00035.1.g00580.1.sm.mkhc
- Zjn_sc00036.1.g01380.1.am.mk
- Zjn_sc00037.1.g02550.1.sm.mk
- Zjn_sc00037.1.g04830.1.am.mk
- Zjn_sc00038.1.g01650.1.am.mkhc
- Zjn_sc00040.1.g02200.1.am.mk
- Zjn_sc00041.1.g00510.1.sm.mkhc
- Zjn_sc00042.1.g00080.1.am.mkhc
- Zjn_sc00043.1.g00990.1.sm.mkhc
- Zjn_sc00043.1.g01610.1.sm.mkhc
- Zjn_sc00043.1.g03040.1.am.mk
- Zjn_sc00043.1.g04130.1.am.mkhc
- Zjn_sc00044.1.g01240.1.cf.mkhc
- Zjn_sc00044.1.g02360.1.sm.mk
- Zjn_sc00044.1.g04560.1.sm.mkhc
- Zjn_sc00045.1.g01340.1.am.mk
- Zjn_sc00045.1.g02100.1.am.mk
- Zjn_sc00045.1.g04400.1.am.mkhc
- Zjn_sc00051.1.g00820.1.sm.mkhc
- Zjn_sc00056.1.g00990.1.am.mkhc
- Zjn_sc00056.1.g03520.1.sm.mkhc
- Zjn_sc00058.1.g00780.1.sm.mkhc
- Zjn_sc00062.1.g00150.1.sm.mkhc
- Zjn_sc00067.1.g02580.1.sm.mkhc
- Zjn_sc00068.1.g01310.1.sm.mkhc
- Zjn_sc00069.1.g00400.1.sm.mkhc
- Zjn_sc00072.1.g00850.1.am.mk
- Zjn_sc00078.1.g00920.1.am.mk
- Zjn_sc00086.1.g01720.1.sm.mkhc
- Zjn_sc00086.1.g02360.1.am.mk
- Zjn_sc00090.1.g01080.1.sm.mkhc
- Zjn_sc00091.1.g00240.1.sm.mkhc
- Zjn_sc00092.1.g01340.1.sm.mkhc
- Zjn_sc00096.1.g02340.1.am.mkhc
- Zjn_sc00099.1.g00400.1.sm.mkhc
- Zjn_sc00104.1.g00870.1.sm.mkhc
- Zjn_sc00105.1.g00850.1.sm.mk
- Zjn_sc00105.1.g01050.1.sm.mkhc
- Zjn_sc00113.1.g00650.1.am.mk
- Zjn_sc00127.1.g00680.1.sm.mkhc
- Zjn_sc00133.1.g00710.1.sm.mkhc
- Zjn_sc00133.1.g00840.1.am.mkhc
- Zjn_sc00138.1.g00460.1.sm.mkhc
- Zjn_sc00141.1.g00370.1.sm.mkhc
- Zjn_sc00141.1.g00990.1.sm.mkhc
- Zjn_sc00147.1.g00900.1.sm.mk
- Zjn_sc00155.1.g00210.1.am.mkhc
- Zjn_sc00157.1.g00040.1.sm.mkhc
- Zjn_sc00179.1.g00150.1.am.mk
- Zjn_sc00184.1.g00140.1.am.mkhc
- Zjn_sc00186.1.g00180.1.am.mk
- Zjn_sc00220.1.g00060.1.am.mk
- Zjn_sc05585.1.g00010.1.am.mk
